Organism: Actinopolyspora alba. Proteins placed by automatic annotation (unreviewed entries).

Other members. Genes: SAMN04487819_12139 (A0A1I2CEL8)

Pathway: L-arabinan degradation (glycan metabolism) in Actinopolyspora alba.
